# Multi-process regulation > Programmed Cell Death (PCD) system > LSD-interacting PCD regulatory protein (GILP)

Organism: Tripterygium wilfordii
Source: MapMan bin assignment (PLAZA 5.0)

Genes assigned to this bin (2):
- TWI18G0823
- TWI75G1796

Identifier: 27.2.2
Parent bin: Multi-process regulation > Programmed Cell Death (PCD) system
